Organism: Acer truncatum
Source: MapMan bin assignment (PLAZA 5.0)

Fatty acyl omega-hydroxylase (2):
Atru.chr5.508, Atru.chr9.2169

Fatty acyl in-chain hydroxylase (1):
Atru.chr12.972

Very-long-chain fatty acyl omega-hydroxylase (1):
Atru.chr11.1163

Omega-hydroxy fatty acyl dehydrogenase (2):
Atru.chr1.3723 Atru.chr1.3772

Monoacylglyceryl ester monomer biosynthesis (3):
Atru.chr12.413, Atru.chr5.506, Atru.chr8.2214

Acyl-reduction pathway (9):
Atru.chr12.1877, Atru.chr3.3316, Atru.chr3.3477, Atru.chr10.773, Atru.chr3.3313, Atru.chr10.1462, Atru.chr3.3314, Atru.chr3.3303, Atru.chr10.1465

Alkane-forming pathway (16):
Atru.chr11.1601, Atru.chr12.2330, Atru.chr13.801, Atru.chr2.1564, Atru.chr2.2131, Atru.chr3.2915, Atru.chr3.2971, Atru.chr5.2120, Atru.chr5.25, Atru.chr5.26, Atru.chr5.30, Atru.chr5.53, Atru.chr5.56, Atru.chr5.736, Atru.chr5.737, Atru.chr7.476

MapMan bin: Cell wall organisation > cutin and suberin > cuticular lipid formation
Identifier: 21.9.1
Parent bin: Cell wall organisation > cutin and suberin
Child terms with annotated genes: Cell wall organisation > cutin and suberin > cuticular lipid formation > fatty acyl omega-hydroxylase (CYP86A) (2); Cell wall organisation > cutin and suberin > cuticular lipid formation > fatty acyl in-chain hydroxylase (1); Cell wall organisation > cutin and suberin > cuticular lipid formation > very-long-chain fatty acyl omega-hydroxylase (CYP86B) (1); Cell wall organisation > cutin and suberin > cuticular lipid formation > omega-hydroxy fatty acyl dehydrogenase (2); Cell wall organisation > cutin and suberin > cuticular lipid formation > monoacylglyceryl ester monomer biosynthesis (3); Cell wall organisation > cutin and suberin > cuticular lipid formation > acyl-reduction pathway (9); Cell wall organisation > cutin and suberin > cuticular lipid formation > alkane-forming pathway (16)
